Prevotella sp oral taxon 473 str F0040 (ModelSEED/AGORA2_models): Alternate Carbon Metabolism
Organism: Alloprevotella sp. oral taxon 473
26 reactions and 26 genes.
The model file names no subsystems; reactions are grouped by the subsystem or pathway that their identifiers have in BiGG, VMH, KEGG or MetaCyc, so a group may be only a fragment of its pathway.

1. arabinose-5-phosphate isomerase (A5PISO), EC 5.3.1.13
   D-ribulose 5-phosphate(2-) <=> D-Arabinose 5-phosphate  (cytoplasm)
   Genes: HMPREF9999_RS06780

2. N-Acetylneuraminate lyase (ACNML), EC 4.1.3.3
   N-acetylneuraminate => N-acetyl-D-mannosamine + Pyruvate  (cytoplasm)
   Genes: HMPREF9999_RS05645

3. N-Acetylglucosamine-6-Phosphate Deacetylase (AGDC), EC 3.5.1.25
   N-acetyl-D-glucosamine 6-phosphate(2-) + H2O => Acetate + D-Glucosamine 6-phosphate  (cytoplasm)
   Genes: HMPREF9999_RS07865

4. Glucosamine-6-Phosphate Deaminase (G6PDA), EC 3.5.99.6
   D-Glucosamine 6-phosphate + H2O => D-Fructose 6-phosphate + Ammonium  (cytoplasm)
   Genes: HMPREF9999_RS07955

5. Mannose-6-Phosphate Isomerase (MAN6PI), EC 5.3.1.8
   D-Mannose 6-phosphate <=> D-Fructose 6-phosphate  (cytoplasm)
   Genes: HMPREF9999_RS04900

6. Amylomaltase (maltotriose) (AMALT1), EC 2.4.1.25
   Maltose + maltotriose => D-glucose + Maltotetraose  (cytoplasm)
   Genes: HMPREF9999_RS08100

7. Amylomaltase (maltotetraose) (AMALT2), EC 2.4.1.25
   Maltose + Maltotetraose => D-glucose + maltopentaose  (cytoplasm)
   Genes: HMPREF9999_RS08100

8. Amylomaltase (maltopentaose) (AMALT3), EC 2.4.1.25
   Maltose + maltopentaose => D-glucose + Maltohexaose  (cytoplasm)
   Genes: HMPREF9999_RS08100

9. Amylomaltase (maltohexaose) (AMALT4), EC 2.4.1.25
   Maltose + Maltohexaose => D-glucose + maltoheptaose  (cytoplasm)
   Genes: HMPREF9999_RS08100

10. Deoxyribokinase (DRBK), EC 2.7.1.15
   ATP + 2-deoxy-D-ribose => 2-deoxy-D-ribose 5-phosphate(2-) + ADP + H+  (cytoplasm)
   Genes: HMPREF9999_RS08825

11. glycerol-3-phosphate dehydrogenase (NADP) (G3PD2), EC 1.1.1.94
   Glycerol 3-phosphate + NADP+ => Dihydroxyacetone phosphate + H+ + NADPH  (cytoplasm)
   Genes: HMPREF9999_RS01035

12. Alkaline Phosphatase (ALKP), EC 3.1.3.1
   Dihydroxyacetone phosphate + H2O => glycerone + phosphate  (cytoplasm)
   Genes: HMPREF9999_RS01970 or HMPREF9999_RS04625

13. a-galactosidase (melibiose) (GALS3), EC 3.2.1.22
   H2O + Melibiose => D-Galactose + D-glucose  (cytoplasm)
   Genes: HMPREF9999_RS10200

14. Hexokinase (D-Fructose:ATP) (HEX7), EC 2.7.1.1, 2.7.1.4
   ATP + D-Fructose => ADP + D-Fructose 6-phosphate + H+  (cytoplasm)
   Genes: HMPREF9999_RS07570

15. b-galactosidase (LACZ), EC 3.2.1.23
   H2O + Lactose => D-Galactose + D-glucose  (cytoplasm)
   Genes: HMPREF9999_RS05080 or HMPREF9999_RS03770 or HMPREF9999_RS03800 or HMPREF9999_RS02130

16. maltose O-acetyltransferase (MALTATr), EC 2.3.1.79
   Acetyl-CoA + Maltose <=> Acetyl-maltose + CoA  (cytoplasm)
   Genes: HMPREF9999_RS01090

17. Methylmalonyl Coenzyme A Decarboxylase (MMCD), EC 4.1.1.9
   H+ + (S)-methylmalonyl-CoA(5-) => CO2 + Propanoyl-CoA  (cytoplasm)
   Genes: HMPREF9999_RS03585

18. Phosphate acetyltransferase (PTA2), EC 2.3.1.8
   phosphate + Propanoyl-CoA => CoA + Propanoyl phosphate  (cytoplasm)
   Genes: HMPREF9999_RS01340

19. Propionate kinase (PPAKr), EC 2.7.2.1
   ADP + Propanoyl phosphate <=> ATP + Propionate  (cytoplasm)
   Genes: HMPREF9999_RS01335

20. 2-Oxobutanoate formate lyase (OBTFL), EC 2.3.1.54
   2-Oxobutanoate + CoA => Formate + Propanoyl-CoA  (cytoplasm)
   Genes: HMPREF9999_RS08770

21. Phosphofructokinase (PFK_2), EC 2.7.1.11
   ATP + D-Tagatose 6-phosphate => ADP + H+ + D-Tagatose 1,6-biphosphate  (cytoplasm)
   Genes: HMPREF9999_RS07250

22. Phosphoglycolate Phosphatase (PGLYCP), EC 3.1.3.18
   2-phosphonatoglycolate(3-) + H2O => glycolate + phosphate  (cytoplasm)
   Genes: HMPREF9999_RS07240

23. Phosphoglucomutase (PGMT), EC 5.4.2.2, 5.4.2.5, 5.4.2.8
   D-Glucose 1-phosphate <=> D-Glucose 6-phosphate  (cytoplasm)
   Genes: HMPREF9999_RS06905

24. Phosphomannomutase (PMANM), EC 5.4.2.8
   D-Mannose 1-phosphate <=> D-Mannose 6-phosphate  (cytoplasm)
   Genes: HMPREF9999_RS08755

25. Ribokinase (RBK), EC 2.7.1.15
   ATP + D-ribose => ADP + H+ + alpha-D-Ribose 5-phosphate  (cytoplasm)
   Genes: HMPREF9999_RS08825

26. UDPglucose 4-Epimerase (UDPG4E), EC 5.1.3.2
   UDPglucose <=> UDP-D-galactose(2-)  (cytoplasm)
   Genes: HMPREF9999_RS08205